L-valine degradation in Frankliniella occidentalis

Class: Amino-acid degradation. Proteins placed by automatic annotation (unreviewed entries).

Member: 3-hydroxyisobutyrate dehydrogenase (EC 1.1.1.31). Genes: LOC113203337 (A0A6J1RZH3)
  3-hydroxy-2-methylpropanoate + NAD(+) = 2-methyl-3-oxopropanoate + NADH + H(+) [RHEA:17681]
Member: 3-hydroxyisobutyryl-CoA hydrolase (EC 3.1.2.4). Genes: LOC113214197 (A0A6J1TC67)
  3-hydroxy-2-methylpropanoyl-CoA + H2O = 3-hydroxy-2-methylpropanoate + CoA + H(+) [RHEA:20888]
